# Homologous recombination - Candidatus Kinetoplastidibacterium kentomonadis
KEGG pathway kso03440
Organism: Candidatus Kinetoplastidibacterium kentomonadis (Prokaryotes > Bacteria > Betaproteobacteria > Kinetoplastidibacterium)
Projected from a reference pathway through KEGG orthologs, so not all of it need apply to this organism.
Class: Genetic Information Processing > Replication and repair

[Genes]
  pnp (CKSOR_00492): Polyribonucleotide nucleotidyltransferase [K00962; EC 2.7.7.8]
  ruvC (CKSOR_00523): Crossover junction endodeoxyribonuclease RuvC [K01159; EC 3.1.21.10]
  dnaB (CKSOR_00354): Replicative DNA helicase [K02314; EC 5.6.2.3]
  dnaG (CKSOR_00364): DNA primase [K02316; EC 2.7.7.101]
  dnaE (CKSOR_00192): DNA polymerase III subunit alpha [K02337; EC 2.7.7.7]
  dnaN (CKSOR_00002): DNA polymerase III subunit beta [K02338; EC 2.7.7.7]
  CKSOR_00435: hypothetical protein [K02339; EC 2.7.7.7]
  CKSOR_00176: hypothetical protein [K02340; EC 2.7.7.7]
  holB (CKSOR_00322): DNA polymerase III subunit delta' [K02341; EC 2.7.7.7]
  dnaQ (CKSOR_00576): DNA polymerase III subunit epsilon [K02342; EC 2.7.7.7]
  dnaX (CKSOR_00139): DNA polymerase III subunit tau [K02343; EC 2.7.7.7]
  ssb (CKSOR_00662): single-strand DNA-binding protein [K03111]
  topB (CKSOR_00004): DNA topoisomerase 3 [K03169; EC 5.6.2.1]
  ruvA (CKSOR_00524): holliday junction DNA helicase RuvA [K03550]
  ruvB (CKSOR_00525): Holliday junction ATP-dependent DNA helicase RuvB [K03551; EC 5.6.2.4]
  recA (CKSOR_00203): recombination protein RecA [K03553]
  recO (CKSOR_00437): DNA repair protein RecO (recombination protein O) [K03584]
  recN (CKSOR_00510): DNA repair protein RecN (Recombination protein N) [K03631]
  recG (CKSOR_00332): ATP-dependent DNA helicase RecG [K03655; EC 5.6.2.4]
  uvrD (CKSOR_00225): DNA helicase II [K03657; EC 5.6.2.4]
  priA (CKSOR_00057): Primosomal protein N' [K04066; EC 5.6.2.4]
  recR (CKSOR_00141): recombination protein RecR [K06187]
  recJ (CKSOR_00288): single-stranded-DNA-specific exonuclease [K07462; EC 3.1.-.-]
